Oxidative phosphorylation in Sulfurimonas marina

Class: Energy metabolism. Proteins placed by automatic annotation (unreviewed entries).

Member: cytochrome-c oxidase (EC 7.1.1.9). Genes: ccoN (FJR03_10410, A0A7M1AXE8)
  4 Fe(II)-[cytochrome c] + O2 + 8 H(+)(in) = 4 Fe(III)-[cytochrome c] + 2 H2O + 4 H(+)(out) [RHEA:11436]
